Adenosylcobalamin biosynthesis in Undibacterium pigrum

Class: Cofactor biosynthesis. Proteins placed by automatic annotation (unreviewed entries).

Sub-pathway: adenosylcobalamin from cob(II)yrinate a,c-diamide
Step 2 of 7: corrinoid adenosyltransferase (EC 2.5.1.17). Genes: DFR42_11033 (A0A318IW40)
  2 cob(II)yrinate a,c diamide + reduced [electron-transfer flavoprotein] + 2 ATP = 2 adenosylcob(III)yrinate a,c-diamide + 2 triphosphate + oxidized [electron-transfer flavoprotein] + 3 H(+) [RHEA:11528]
  2 cob(II)alamin + reduced [electron-transfer flavoprotein] + 2 ATP = 2 adenosylcob(III)alamin + 2 triphosphate + oxidized [electron-transfer flavoprotein] + 3 H(+) [RHEA:28671]
Step 5 of 7: adenosylcobinamide-phosphate guanylyltransferase (EC 2.7.7.62); adenosylcobinamide kinase (EC 2.7.1.156). Genes: DFR42_11031 (A0A318J091)
  adenosylcob(III)inamide phosphate + GTP + H(+) = adenosylcob(III)inamide-GDP + diphosphate [RHEA:22712]
  adenosylcob(III)inamide + GTP = adenosylcob(III)inamide phosphate + GDP + H(+) [RHEA:15765]
  adenosylcob(III)inamide + ATP = adenosylcob(III)inamide phosphate + ADP + H(+) [RHEA:15769]
Step 7 of 7: adenosylcobinamide-GDP ribazoletransferase (EC 2.7.8.26). Genes: cobS (DFR42_11040, A0A318IWI3)
  alpha-ribazole 5'-phosphate + adenosylcob(III)inamide-GDP = adenosylcob(III)alamin 5'-phosphate + GMP + H(+) [RHEA:23560]
  alpha-ribazole + adenosylcob(III)inamide-GDP = adenosylcob(III)alamin + GMP + H(+) [RHEA:16049]

Not placed at a step:
Member: threonine-phosphate decarboxylase (EC 4.1.1.81). Genes: DFR42_11029 (A0A318IWH4)
  O-phospho-L-threonine + H(+) = (R)-1-aminopropan-2-yl phosphate + CO2 [RHEA:11492]
Other members. Genes: cobD (DFR42_11030, A0A318IU33), cobQ (DFR42_11026, A0A318JHC2), cobD (DFR42_104299, A0A318JI12)
